Organism: Aquimarina algicola. Proteins placed by automatic annotation (unreviewed entries).

Member: tRNA-guanosine(34) preQ1 transglycosylase (EC 2.4.2.29). Genes: tgt (FHK87_14990, A0A504JCK5)
  7-aminomethyl-7-carbaguanine + guanosine(34) in tRNA = 7-aminomethyl-7-carbaguanosine(34) in tRNA + guanine [RHEA:24104]
Member: S-adenosylmethionine:tRNA ribosyltransferase-isomerase (EC 2.4.99.17). Genes: queA (FHK87_11375, A0A504J4Y7)
  7-aminomethyl-7-carbaguanosine(34) in tRNA + S-adenosyl-L-methionine = epoxyqueuosine(34) in tRNA + adenine + L-methionine + 2 H(+) [RHEA:32155]
Member: epoxyqueuosine reductase (EC 1.17.99.6). Genes: queG (FHK87_12275, A0A504JC30)
  epoxyqueuosine(34) in tRNA + AH2 = queuosine(34) in tRNA + A + H2O [RHEA:32159]

Pathway: tRNA-queuosine biosynthesis (trna modification) in Aquimarina algicola.
